Target: Gfra4
Organism: Mus musculus (translated from human by orthology)
Evidence: text mining, prediction, high-throughput screens or automatic expansion of pathway diagrams; not curated as such by hand
Identifier: Q9JJT2
Protein name: GDNF family receptor alpha-4

Text-mined or predicted regulation:
Transcription factors without a cited paper, each regulates transcription of Gfra4: Ctcf, Egr1, Foxa1, Hnf4a, Tfap2c [PAZAR, DoRothEA confidence D]